Organism: Rathayibacter caricis DSM 15933. Proteins placed by automatic annotation (unreviewed entries).

Sub-pathway: 5-aminolevulinate from L-glutamyl-tRNA(Glu)
Step 1 of 2: glutamyl-tRNA reductase (EC 1.2.1.70). Genes: hemA (C1I63_08205, A0A2T4UTK6)
  (S)-4-amino-5-oxopentanoate + tRNA(Glu) + NADP(+) = L-glutamyl-tRNA(Glu) + NADPH + H(+) [RHEA:12344]
Step 2 of 2: glutamate-1-semialdehyde 2,1-aminomutase (EC 5.4.3.8). Genes: hemL (C1I63_08265, A0A2T4UTL5)
  (S)-4-amino-5-oxopentanoate = 5-aminolevulinate [RHEA:14265]

Sub-pathway: coproporphyrinogen-III from 5-aminolevulinate
Step 1 of 4: porphobilinogen synthase (EC 4.2.1.24). Genes: C1I63_08260 (A0A2T4UTI1)
  2 5-aminolevulinate = porphobilinogen + 2 H2O + H(+) [RHEA:24064]
Step 3 of 4: uroporphyrinogen-III synthase (EC 4.2.1.75). Genes: C1I63_08250 (A0A2T4UYT5)
  hydroxymethylbilane = uroporphyrinogen III + H2O [RHEA:18965]
Step 4 of 4: uroporphyrinogen decarboxylase (EC 4.1.1.37). Genes: hemE (C1I63_08210, A0A2T4UYU8)
  uroporphyrinogen III + 4 H(+) = coproporphyrinogen III + 4 CO2 [RHEA:19865]

Pathway: protoporphyrin-IX biosynthesis (porphyrin-containing compound metabolism) in Rathayibacter caricis DSM 15933.
